# Carbon fixation in photosynthetic organisms - Providencia xihuensis
KEGG pathway pxh00710
Organism: Providencia xihuensis (Prokaryotes > Bacteria > Enterobacteria > Providencia)
Genes are placed on KEGG's reference pathway by orthology. The organism may not use every step.
Only part of this genome's gene assignments is listed here.
Class: Metabolism > Energy metabolism

CAM (Crassulacean acid metabolism), dark (module M00168, complete in this genome)
1) Phosphoenolpyruvate + CO2 => Oxaloacetate. Orthophosphate + Oxaloacetate <=> H2O + Phosphoenolpyruvate + CO2 (R00345, EC 4.1.1.31). Catalysed by phosphoenolpyruvate carboxylase: ppc (ACE2AL_19730).
2) Oxaloacetate => (S)-Malate. (S)-Malate + NAD+ <=> Oxaloacetate + NADH + H+ (R00342, EC 1.1.1.37). Catalysed by malate dehydrogenase: mdh (ACE2AL_18780).

Reductive pentose phosphate cycle (Calvin cycle) (module M00165, partly present)
1) CO2 + D-Ribulose 1,5-bisphosphate => 3-Phospho-D-glycerate. Reaction R00024.
2) 3-Phospho-D-glycerate => 3-Phospho-D-glyceroyl phosphate. ATP + 3-Phospho-D-glycerate <=> ADP + 3-Phospho-D-glyceroyl phosphate (R01512, EC 2.7.2.3). Catalysed by phosphoglycerate kinase: pgk (ACE2AL_03770).
3) 3-Phospho-D-glyceroyl phosphate => D-Glyceraldehyde 3-phosphate. D-Glyceraldehyde 3-phosphate + Orthophosphate + NAD+ <=> 3-Phospho-D-glyceroyl phosphate + NADH + H+ (R01061, EC 1.2.1.12). Catalysed by glyceraldehyde 3-phosphate dehydrogenase (phosphorylating): gapA (ACE2AL_09840).
4) D-Glyceraldehyde 3-phosphate <=> Glycerone phosphate (R01015, EC 5.3.1.1). Catalysed by triosephosphate isomerase (TIM): tpiA (ACE2AL_19835).
5) D-Glyceraldehyde 3-phosphate + Glycerone phosphate => D-Fructose 1,6-bisphosphate. D-Fructose 1,6-bisphosphate <=> Glycerone phosphate + D-Glyceraldehyde 3-phosphate (R01068, EC 4.1.2.13). Catalysed by fructose-bisphosphate aldolase, class II: fbaA (ACE2AL_03775).
6) D-Fructose 1,6-bisphosphate => D-Fructose 6-phosphate. D-Fructose 1,6-bisphosphate + H2O <=> D-Fructose 6-phosphate + Orthophosphate (R00762, EC 3.1.3.11). Catalysed by fructose-1,6-bisphosphatase II: glpX (ACE2AL_12950); fructose-1,6-bisphosphatase I: fbp (ACE2AL_18800).
7) D-Fructose 6-phosphate + D-Glyceraldehyde 3-phosphate <=> D-Erythrose 4-phosphate + D-Xylulose 5-phosphate (R01067, EC 2.2.1.1). Catalysed by transketolase: tkt (ACE2AL_03760), tkt (ACE2AL_12705).
8) D-Erythrose 4-phosphate + Glycerone phosphate => Sedoheptulose 1,7-bisphosphate. Sedoheptulose 1,7-bisphosphate <=> Glycerone phosphate + D-Erythrose 4-phosphate (R01829, EC 4.1.2.13). Catalysed by fructose-bisphosphate aldolase, class II: fbaA.
9) From the product of step 7: D-Erythrose 4-phosphate + D-Fructose 6-phosphate => Sedoheptulose 7-phosphate + D-Glyceraldehyde 3-phosphate. Sedoheptulose 7-phosphate + D-Glyceraldehyde 3-phosphate <=> D-Erythrose 4-phosphate + D-Fructose 6-phosphate (R08575, EC 2.2.1.2). Catalysed by transaldolase: tal (ACE2AL_03170).
10) From the product of step 8: Sedoheptulose 1,7-bisphosphate => Sedoheptulose 7-phosphate. Reaction R01845.
11) Sedoheptulose 7-phosphate + D-Glyceraldehyde 3-phosphate <=> D-Ribose 5-phosphate + D-Xylulose 5-phosphate (R01641, EC 2.2.1.1). Catalysed by transketolase: tkt.
12) D-Ribose 5-phosphate <=> D-Ribulose 5-phosphate (R01056, EC 5.3.1.6). Catalysed by ribose 5-phosphate isomerase A: rpiA (ACE2AL_06720); ribose 5-phosphate isomerase B: rpiB (ACE2AL_12700).
13) From the product of step 11: D-Xylulose 5-phosphate => D-Ribulose 5-phosphate. D-Ribulose 5-phosphate <=> D-Xylulose 5-phosphate (R01529, EC 5.1.3.1). Catalysed by ribulose-phosphate 3-epimerase: rpe (ACE2AL_00365).
14) D-Ribulose 5-phosphate => D-Ribulose 1,5-bisphosphate. Reaction R01523.

Further reactions
* Oxaloacetate => Phosphoenolpyruvate. ATP + Oxaloacetate <=> ADP + Phosphoenolpyruvate + CO2 (R00341, EC 4.1.1.49). Catalysed by phosphoenolpyruvate carboxykinase (ATP): pckA (ACE2AL_00435).
* (S)-Malate <=> Pyruvate + CO2. (S)-Malate + NADP+ <=> Pyruvate + CO2 + NADPH + H+ (R00216, EC 1.1.1.40). Catalysed by malate dehydrogenase (oxaloacetate-decarboxylating)(NADP+): maeB (ACE2AL_09530).

Modules complete in this genome
* CAM (Crassulacean acid metabolism), dark (M00168)
